Purine salvage in Acidihalobacter yilgarnensis F5

Genome GCF_001753245.1 (Gammaproteobacteria); 2 of 5 orthologous groups present.

- XapA, Purine nucleoside phosphorylase (COG0005; EC 2.4.2.1): BI364_RS08555 (WP_070078381.1, 246 aa)
- HptA, Hypoxanthine-guanine phosphoribosyltransferase (COG0634; EC 2.4.2.8): BI364_RS08550 (WP_083251269.1, 206 aa)
Not found in this genome: DeoD (COG0813), Apt (COG0503), Hpt1 (COG2236)
